Organism: Fragaria vesca
Source: MapMan bin assignment (PLAZA 5.0)

Genes assigned to this bin (2):
- FvH4_5g20210
- FvH4_7g10370

MapMan bin: Cell cycle organisation > mitosis and meiosis > sister chromatid separation > cohesin loading > adherin-recruiting kinase (CDC7)
Identifier: 13.3.4.2.2
Parent bin: Cell cycle organisation > mitosis and meiosis > sister chromatid separation > cohesin loading
